Xenobiotics

Organism: Canis familiaris
Source: Reactome R-CFA-211981; GO: xenobiotic metabolic process (GO:0006805)

Inferred computationally, by protein orthology, from the curated human pathway; names of forms and residue numbers follow that pathway's proteins.

References, PMID: 16584116, 12369887, 15102545

Parent pathway: Cytochrome P450 - arranged by substrate type
Sub-pathways:
- CYP2E1 reactions

Steps (the source gives no order):

Step 1: O-atom dealkylation of dextromethorphan
Inputs: NADPH + H+ + DEXM + O2
Outputs: CH2O + NADP+ + H2O + DEXT
Takes place in: endoplasmic reticulum lumen
Catalyst: Cytochrome P450 (CYP2D6 based) [endoplasmic reticulum membrane], monooxygenase activity
Where:
  DEXM = dextromethorphan [Guide to Pharmacology:6953]
  CH2O = formaldehyde
  DEXT = dextrorphan [Guide to Pharmacology:9052]
  Cytochrome P450 (CYP2D6 based) = any of CYP2D6 (CYP2D15), CYP2J2, CYP2W1, CYP2E1

Step 2: Coumarin is 7-hydroxylated by CYP2A6
Inputs: NADPH + H+ + COUM + O2
Outputs: HCOU + NADP+ + H2O
Takes place in: endoplasmic reticulum lumen
Catalyst: Cytochrome P450 (CYP2A3 based) [endoplasmic reticulum membrane], coumarin 7-hydroxylase activity
Where:
  COUM = coumarin
  HCOU = umbelliferone
  Cytochrome P450 (CYP2A3 based) = any of CYP2A6 (CYP2A13), Homologues of CYP2A13, CYP2F1, CYP2E1
  Homologues of CYP2A13 = any of CYP2A13 (CYP2A25), CYP2A6 (CYP2A13)
References, PMID: 15665333

Step 3: CYP2F1 dehydrogenates 3-methylindole
Inputs: NADPH + H+ + 3MI + O2
Outputs: NADP+ + 3MEIN + H2O
Takes place in: endoplasmic reticulum lumen
Catalyst: Cytochrome P450 (CYP2F1 based) [endoplasmic reticulum membrane], monooxygenase activity
Where:
  3MI = skatole
  3MEIN = 3-methyleneindolenine
  Cytochrome P450 (CYP2F1 based) = any of CYP2F1, CYP2B6, CYP2S1, CYP2A6 (CYP2A13), Homologues of CYP2A13, CYP2E1, CYP2J2
References, PMID: 10383923

Step 4: Coumarin is 7-hydroxylated by CYP2A13
Inputs: NADPH + H+ + COUM + O2
Outputs: HCOU + NADP+ + H2O
Takes place in: endoplasmic reticulum lumen
Catalyst: Cytochrome P450 (CYP2A13 based) [endoplasmic reticulum membrane], coumarin 7-hydroxylase activity
Where:
  Cytochrome P450 (CYP2A13 based) = any of Homologues of CYP2A13, CYP2A6 (CYP2A13), CYP2F1, CYP2B6, CYP2E1, CYP2J2
References, PMID: 15196988

Step 5: CYP3A7 can 6beta-hydroxylate testosterone
Inputs: NADPH + H+ + TES + O2
Outputs: NADP+ + 6BHT + H2O
Takes place in: endoplasmic reticulum lumen
Catalyst: Cytochrome P450 (CYP3A7 based) [endoplasmic reticulum membrane], monooxygenase activity
Where:
  TES = testosterone
  6BHT = 6beta-hydroxytestosterone
  Cytochrome P450 (CYP3A7 based) = any of Homologues of CYP3A7, Homologues of CYP3A4, CYP3A5 (CYP3A26)
  Homologues of CYP3A7 = any of CYP3A7 (CYP3A26), CYP3A7 (LOC119876349), CYP3A7 (LOC119868939), CYP3A7 (CYP3A12)
  Homologues of CYP3A4 = any of CYP3A4 (CYP3A26), CYP3A4 (LOC119876349), CYP3A4 (LOC119868939), CYP3A4 (CYP3A12)
References, PMID: 9644715

Step 6: Cyclophosphamide is 4-hydroxylated by CYP2B6
Inputs: NADPH + H+ + CPM + O2
Outputs: NADP+ + HCPM + H2O
Takes place in: endoplasmic reticulum lumen
Catalyst: Cytochrome P450 (CYP2B6 based) [endoplasmic reticulum membrane], monooxygenase activity
Where:
  CPM = cyclophosphamide hydrate
  HCPM = 4-hydroxycyclophosphamide
  Cytochrome P450 (CYP2B6 based) = any of CYP2B6, CYP2F1, CYP2E1, Homologues of CYP2A13, CYP2S1, CYP2J2
References, PMID: 12629583

Step 7: CYP2D6 4-hydroxylates debrisoquine
Inputs: NADPH + H+ + DSQ + O2
Outputs: NADP+ + HDBQ + H2O
Takes place in: endoplasmic reticulum lumen
Catalyst: Cytochrome P450 (CYP2D6 based) [endoplasmic reticulum membrane], oxidoreductase activity, acting on paired donors, with incorporation or reduction of molecular oxygen, reduced flavin or flavoprotein as one donor, and incorporation of one atom of oxygen (EC 1.14.14.1)
Where:
  DSQ = debrisoquin
  HDBQ = 4-hydroxydebrisoquin
References, PMID: 14618296, 6220203, 7903454

Step 8: CYP3A4,5 oxidise AFB1 to AFXBO
Inputs: NADPH + H+ + AFB1 + O2
Outputs: AFXBO + NADP+ + H2O
Takes place in: endoplasmic reticulum lumen
Catalyst: Cytochrome P450 (CYP3A5 based) [endoplasmic reticulum membrane], monooxygenase activity
Where:
  AFB1 = aflatoxin B1
  AFXBO = aflatoxin B1 exo-8,9-epoxide
  Cytochrome P450 (CYP3A5 based) = any of CYP3A5 (CYP3A26), Homologues of CYP3A4, Homologues of CYP3A7
References, PMID: 8975785, 15454734

Step 9: CYP3A4 can N-demethylate loperamide
Inputs: NADPH + H+ + LPAM + O2
Outputs: desmethyl loperamide + NADP+ + H2O
Takes place in: endoplasmic reticulum lumen
Catalyst: Cytochrome P450 (CYPIIIA4 based) [endoplasmic reticulum membrane], monooxygenase activity
Where:
  LPAM = loperamide
  Cytochrome P450 (CYPIIIA4 based) = any of Homologues of CYP3A4, Homologues of CYP3A7, CYP3A5 (CYP3A26)
References, PMID: 15365656

Genes (sub-pathways included) (13): CYP2A13, CYP2A25, CYP2B6, CYP2D15, CYP2E1, CYP2F1, CYP2J2, CYP2S1, CYP2W1, CYP3A12, CYP3A26, LOC119868939, LOC119876349